A KEGG organism pathway
Organism: Dechloromonas aromatica (Prokaryotes > Bacteria > Betaproteobacteria > Dechloromonas)
Derived from the reference map by orthology, which does not show that the pathway is active here.

Reactions
L-Glutamate => L-Glutamyl 5-phosphate. ATP + L-Glutamate <=> ADP + L-Glutamyl 5-phosphate (R00239, EC 2.7.2.11). Catalysed by glutamate 5-kinase: Daro_3473.
L-Glutamyl 5-phosphate => L-Glutamate 5-semialdehyde. L-Glutamate 5-semialdehyde + Orthophosphate + NADP+ <=> L-Glutamyl 5-phosphate + NADPH + H+ (R03313, EC 1.2.1.41). Catalysed by glutamate-5-semialdehyde dehydrogenase: Daro_0540.

The pathway described above: Carbapenem biosynthesis - Dechloromonas aromatica
KEGG pathway dar00332
Class: Metabolism > Biosynthesis of other secondary metabolites

Carbapenems are broad-spectrum beta-lactam antibiotics, which are often considered as the antibiotics of last resort. A naturally occurring carbapenem, thienamycin, was first discovered in Streptomyces cattleya. This diagram shows how a simple carbapenem, carbapenem-3-carboxylate, is synthesized from malonyl-CoA and pyrroline-5-carboxylate. For structurally complex carbapenems, such as thienamycin, olivanic acid, epi-thienamycin and carbapenems of the OA-6129 group, uncertainty remains about the mechanism and timing for the inversion of the C-5 carbapenam bridgehead, the desaturation of the C-2/C-3 bond and the attachment of the C-2 and C-6 side chains.
